Coenzyme A biosynthesis in Paenibacillus albiflavus

Class: Cofactor biosynthesis. Proteins placed by automatic annotation (unreviewed entries).

Sub-pathway: CoA from (R)-pantothenate
Step 1 of 5: pantothenate kinase (EC 2.7.1.33). Genes: coaX (E0485_19690, A0A4R4E4F0)
  (R)-pantothenate + ATP = (R)-4'-phosphopantothenate + ADP + H(+) [RHEA:16373]
Step 3 of 5: phosphopantothenoylcysteine decarboxylase (EC 4.1.1.36); phosphopantothenate--cysteine ligase (CTP) (EC 6.3.2.5). Genes: coaBC (E0485_06100, A0A4V2WPI4)
  N-[(R)-4-phosphopantothenoyl]-L-cysteine + H(+) = (R)-4'-phosphopantetheine + CO2 [RHEA:16793]
  (R)-4'-phosphopantothenate + L-cysteine + CTP = N-[(R)-4-phosphopantothenoyl]-L-cysteine + CMP + diphosphate + H(+) [RHEA:19397]
Step 4 of 5: pantetheine-phosphate adenylyltransferase (EC 2.7.7.3). Genes: coaD (E0485_03330, A0A4R4EKC8)
  (R)-4'-phosphopantetheine + ATP + H(+) = 3'-dephospho-CoA + diphosphate [RHEA:19801]
Step 5 of 5: dephospho-CoA kinase (EC 2.7.1.24). Genes: coaE (E0485_18020, A0A4R4E820)
  3'-dephospho-CoA + ATP = ADP + CoA + H(+) [RHEA:18245]
